One subsystem of EMBL GEMs Flavobacterium marinum CGMCC 1 10825, a genome-scale metabolic model of Flavobacterium marinum CGMCC 1 10825: 7 reactions and 1 gene.
The model file names no subsystems; reactions are grouped by the subsystem or pathway that their identifiers have in BiGG, VMH, KEGG or MetaCyc, so a group may be only a fragment of its pathway.

1. 4-hydroxybenzoate--coenzyme A ligase, EC 6.2.1.27
   4-Hydroxybenzoate + ATP + CoA → AMP + Diphosphate + 4 hydroxybenoyl CoA  (cytosol)
   Genes: WP_091100206.1

2. Succinyl:4-hydroxybenzoate CoA transferase
   4-Hydroxybenzoate + Succinyl-CoA ⇌ Succinate + 4 hydroxybenoyl CoA  (cytosol)

3. Succinyl:benzoate CoA transferase
   4 H+ + Succinyl-CoA + Benzoate ⇌ Succinate + Benzoyl-CoA  (cytosol)

4. Benzyl alcohol dehydrogenase, EC 1.1.1.90
   NAD+ + Benzyl alcohol ⇌ H+ + NADH + Benzaldehyde  (cytosol)

5. Benzaldehyde dehydrogenase, EC 1.2.1.29
   H2O + NAD+ + Benzaldehyde → 2 H+ + NADH + Benzoate  (cytosol)

6. Benzoate CoA ligase, EC 6.2.1.25
   ATP + CoA + 4 H+ + Benzoate → AMP + Diphosphate + Benzoyl-CoA  (cytosol)
   Genes: WP_091100206.1

7. P-cresol methylhydroxylase / 4-hydroxybenzyl alcohol dehydrogenase(membrane bound, enzyme)
   Menaquinone 8 [cytosol] + 4-Hydroxy-benzyl alcohol [periplasm] → Menaquinol 8 [cytosol] + 4-Hydroxybenzaldehyde [periplasm]

Subsystem: Aromatic Compound degradation